Lipopolysaccharide biosynthesis in Blastopirellula retiformator

Class: Bacterial outer membrane biogenesis. Proteins placed by automatic annotation (unreviewed entries).

Member: 3-deoxy-8-phosphooctulonate synthase (EC 2.5.1.55). Genes: kdsA (Enr8_35410, A0A5C5UZS3)
  D-arabinose 5-phosphate + phosphoenolpyruvate + H2O = 3-deoxy-alpha-D-manno-2-octulosonate-8-phosphate + phosphate [RHEA:14053]
